Pathway: Biotin metabolism - Pantoea stewartii subsp. stewartii
KEGG pathway pstw00780
Organism: Pantoea stewartii subsp. stewartii (Prokaryotes > Bacteria > Enterobacteria > Pantoea)
Projected from a reference pathway through KEGG orthologs, so not all of it need apply to this organism.
Class: Metabolism > Metabolism of cofactors and vitamins

Biotin (vitamin H or vitamin B7) is the essential cofactor of biotin-dependent carboxylases, such as pyruvate carboxylase and acetyl-CoA carboxylase. Mammals cannot synthesize biotin, while in bacteria, fungi, and plants it is synthesized from pimelate thioester through different pathways. In E. coli and many organisms, pimelate thioester is derived from malonyl-ACP. The pathway starts with the methylation to malonyl-ACP methyl ester, followed by the fatty acid chain elongation cycle to form pimeloyl-ACP methyl ester, which is then demethylated to form pimeloyl-ACP. Pimeloyl-ACP is converted to biotin through the final four steps in the biotin bicyclic ring assembly, which are conserved among biotin-producing organisms. In B. subtilis, biotin is derived from pimeloyl-ACP formed by oxidative cleavage of long-chain acyl-ACPs. Some bacteria synthesize biotin from pimeloyl-CoA derived from pimelate. Biotin is covalently attached to biotin-dependent carboxylase by biotin protein ligase, also known as holocarboxylase synthase in mammals, to form an active holocarboxylase. After degradation of the biotinylated carboxylase into biocytin, it is further degraded by biotinidase to release free biotin, which is recycled in holocarboxylase synthesis. Biotin is catabolized by beta-oxidation of the valeric acid side chain or oxidation of sulfur in the heterocyclic ring.

## Pimeloyl-ACP biosynthesis, BioC-BioH pathway, malonyl-ACP => pimeloyl-ACP (module M00572, complete in this genome)
(1) Malonyl-[acyl-carrier protein] => Malonyl-[acp] methyl ester. S-Adenosyl-L-methionine + Malonyl-[acyl-carrier protein] <=> S-Adenosyl-L-homocysteine + Malonyl-[acp] methyl ester (R09543, EC 2.1.1.197). Catalysed by malonyl-CoA O-methyltransferase: DSJ_08550.
(2) Malonyl-[acp] methyl ester => 3-Ketoglutaryl-[acp] methyl ester. Malonyl-[acp] methyl ester + Malonyl-[acyl-carrier protein] <=> 3-Ketoglutaryl-[acp] methyl ester + CO2 + Acyl-carrier protein (R10115, EC 2.3.1.179, 2.3.1.41). Catalysed by 3-oxoacyl-[acyl-carrier-protein] synthase I: DSJ_17300; 3-oxoacyl-[acyl-carrier-protein] synthase II: DSJ_10675.
(3) 3-Ketoglutaryl-[acp] methyl ester => 3-Hydroxyglutaryl-[acp] methyl ester. 3-Ketoglutaryl-[acp] methyl ester + NADPH + H+ <=> 3-Hydroxyglutaryl-[acp] methyl ester + NADP+ (R10116, EC 1.1.1.100). Catalysed by 3-oxoacyl-[acyl-carrier protein] reductase: fabG (DSJ_10665), DSJ_13850.
(4) 3-Hydroxyglutaryl-[acp] methyl ester => Enoylglutaryl-[acp] methyl ester. 3-Hydroxyglutaryl-[acp] methyl ester <=> Enoylglutaryl-[acp] methyl ester + H2O (R10117, EC 4.2.1.59). Catalysed by 3-hydroxyacyl-[acyl-carrier-protein] dehydratase: DSJ_06695.
(5) Enoylglutaryl-[acp] methyl ester => Glutaryl-[acp] methyl ester. Enoylglutaryl-[acp] methyl ester + NADPH + H+ <=> Glutaryl-[acp] methyl ester + NADP+ (R10118, EC 1.3.1.10). Catalysed by enoyl-[acyl-carrier protein] reductase I: DSJ_14395.
(6) Glutaryl-[acp] methyl ester => 3-Ketopimeloyl-[acp] methyl ester. Glutaryl-[acp] methyl ester + Malonyl-[acyl-carrier protein] <=> 3-Ketopimeloyl-[acp] methyl ester + CO2 + Acyl-carrier protein (R10119, EC 2.3.1.179, 2.3.1.41). Catalysed by 3-oxoacyl-[acyl-carrier-protein] synthase I: DSJ_17300; 3-oxoacyl-[acyl-carrier-protein] synthase II: DSJ_10675.
(7) 3-Ketopimeloyl-[acp] methyl ester => 3-Hydroxypimeloyl-[acp] methyl ester. 3-Ketopimeloyl-[acp] methyl ester + NADPH + H+ <=> 3-Hydroxypimeloyl-[acp] methyl ester + NADP+ (R10120, EC 1.1.1.100). Catalysed by 3-oxoacyl-[acyl-carrier protein] reductase: fabG, DSJ_13850.
(8) 3-Hydroxypimeloyl-[acp] methyl ester => Enoylpimeloyl-[acp] methyl ester. 3-Hydroxypimeloyl-[acp] methyl ester <=> Enoylpimeloyl-[acp] methyl ester + H2O (R10121, EC 4.2.1.59). Catalysed by 3-hydroxyacyl-[acyl-carrier-protein] dehydratase: DSJ_06695.
(9) Enoylpimeloyl-[acp] methyl ester => Pimeloyl-[acyl-carrier protein] methyl ester. Enoylpimeloyl-[acp] methyl ester + NADPH + H+ <=> Pimeloyl-[acyl-carrier protein] methyl ester + NADP+ (R10122, EC 1.3.1.10). Catalysed by enoyl-[acyl-carrier protein] reductase I: DSJ_14395.
(10) Pimeloyl-[acyl-carrier protein] methyl ester => Pimeloyl-[acyl-carrier protein]. Pimeloyl-[acyl-carrier protein] methyl ester + H2O <=> Pimeloyl-[acyl-carrier protein] + Methanol (R09725, EC 3.1.1.85). Catalysed by pimeloyl-[acyl-carrier protein] methyl ester esterase: DSJ_01050.

## Biotin biosynthesis, pimeloyl-ACP/CoA => biotin (module M00123, complete in this genome)
(1) Pimeloyl-[acyl-carrier protein] => 8-Amino-7-oxononanoate. Pimeloyl-[acyl-carrier protein] + L-Alanine <=> 8-Amino-7-oxononanoate + Acyl-carrier protein + CO2 (R10124, EC 2.3.1.47). Catalysed by 8-amino-7-oxononanoate synthase: DSJ_08545.
(2) New starting compound: Pimeloyl-CoA => 8-Amino-7-oxononanoate. Pimeloyl-CoA + L-Alanine <=> 8-Amino-7-oxononanoate + CoA + CO2 (R03210, EC 2.3.1.47). Catalysed by 8-amino-7-oxononanoate synthase: DSJ_08545.
(3) 8-Amino-7-oxononanoate => 7,8-Diaminononanoate. S-Adenosyl-L-methionine + 8-Amino-7-oxononanoate <=> S-Adenosyl-4-methylthio-2-oxobutanoate + 7,8-Diaminononanoate (R03231, EC 2.6.1.62). Catalysed by adenosylmethionine---8-amino-7-oxononanoate aminotransferase: DSJ_08535.
(4) 7,8-Diaminononanoate => Dethiobiotin. ATP + 7,8-Diaminononanoate + CO2 <=> ADP + Orthophosphate + Dethiobiotin (R03182, EC 6.3.3.3). Catalysed by dethiobiotin synthetase: DSJ_08555, DSJ_14085.
(5) Dethiobiotin => Biotin. Dethiobiotin + Sulfur donor + 2 S-Adenosyl-L-methionine + 2 e- + 2 H+ <=> Biotin + 2 L-Methionine + 2 5'-Deoxyadenosine (R01078, EC 2.8.1.6). Catalysed by biotin synthase: DSJ_08540.

## Further reactions
- 8-Amino-7-(carboxyamino)nonanoate => Dethiobiotin. 8-Amino-7-(carboxyamino)nonanoate + ATP <=> Dethiobiotin + ADP + Orthophosphate (R12934, EC 6.3.3.3). Catalysed by dethiobiotin synthetase: DSJ_08555, DSJ_14085.
- Biotin => Biotinyl-5'-AMP. ATP + Biotin <=> Diphosphate + Biotinyl-5'-AMP (R01074, EC 6.3.4.15). Catalysed by BirA family transcriptional regulator, biotin operon repressor / biotin---[acetyl-CoA-carboxylase] ligase: DSJ_02005.
- Biotinyl-5'-AMP => Holo-[carboxylase]. Biotinyl-5'-AMP + Apo-[carboxylase] <=> AMP + Holo-[carboxylase] (R05145, EC 6.3.4.15). Catalysed by BirA family transcriptional regulator, biotin operon repressor / biotin---[acetyl-CoA-carboxylase] ligase: DSJ_02005.
- Biotin sulfoxide => Biotin. Biotin sulfoxide + NADPH + H+ <=> Biotin + NADP+ + H2O (R10127, EC 1.-.-.-). Catalysed by biotin/methionine sulfoxide reductase: DSJ_04175.

## Compounds on the reference map, across all species
L-Lysine; Urea; Biotin; 7,8-Diaminononanoate; Pimeloyl-CoA; 8-Amino-7-oxononanoate; Malonyl-[acyl-carrier protein]; Biotinyl-CoA; Dethiobiotin; Pimelate; Biocytin; Biotinyl-5'-AMP; Holo-[carboxylase]; Malonyl-[acp] methyl ester; Pimeloyl-[acyl-carrier protein]; Pimeloyl-[acyl-carrier protein] methyl ester; 3-Ketoglutaryl-[acp] methyl ester; 3-Hydroxyglutaryl-[acp] methyl ester; Enoylglutaryl-[acp] methyl ester; Glutaryl-[acp] methyl ester; 3-Ketopimeloyl-[acp] methyl ester; 3-Hydroxypimeloyl-[acp] methyl ester; Enoylpimeloyl-[acp] methyl ester; Bisnorbiotin; Tetranorbiotin; Biotin sulfoxide; Biotin sulfone; Long-chain acyl-[acyl-carrier protein]; 8-Amino-7-(carboxyamino)nonanoate

## Modules complete in this genome
- Biotin biosynthesis, pimeloyl-ACP/CoA => biotin (M00123)
- Pimeloyl-ACP biosynthesis, BioC-BioH pathway, malonyl-ACP => pimeloyl-ACP (M00572)

## Related pathways
- Fatty acid biosynthesis; Lysine degradation
